RNA processing > organelle machinery > pre-RNA splicing > plastidial RNA splicing > group-II intron splicing RNA helicase (RH3)
Chenopodium quinoa, MapMan bin assignment (MapMan store resource 546)

Identifier: 16.6.1.1.10
Parent bin: RNA processing > organelle machinery > pre-RNA splicing > plastidial RNA splicing

Genes assigned to this bin (2):
- aur62017865-ra
- aur62003551-ra
